Betaine biosynthesis via choline pathway in Manacus vitellinus

Class: Amine and polyamine biosynthesis. Proteins placed by automatic annotation (unreviewed entries).

Sub-pathway: betaine aldehyde from choline (cytochrome c reductase route)
Step 1 of 1: choline dehydrogenase (EC 1.1.99.1). Genes: N305_08490 (A0A093PQN6)
  choline + A = betaine aldehyde + AH2 [RHEA:17433]
